Phytoene biosynthesis in Streptomyces pactum

Class: Carotenoid biosynthesis. Proteins placed by automatic annotation (unreviewed entries).

Other members. Genes: B1H29_05450 (A0A1S6JJC2)
